Chlorella Ohadii GEM (fayazsoleymani/c_ohadii_GEM): L-methionine biosynthesis I
Organism: Chlorella ohadii
3 reactions and 5 genes.

1. methionine synthase;cob(I)alamin-dependent methionine synthase (HOMOCYSMETB12-RXN), EC 2.1.1.13
   5-METHYL-THF-GLU-N + L-homocysteine => THF-GLU-N + L-methionine  (cytoplasm)
   Genes: KAI7838967.1 or KAI7837900.1

2. cystathionine gamma-synthase;O-succinylhomoserine(thiol)-lyase;cystathionine gamma-lyase (O-SUCCHOMOSERLYASE-RXN), EC 2.5.1.48
   L-cysteine + O-succinyl-L-homoserine => L-cystathionine + succinate + H+  (cytoplasm)
   Genes: KAI7839042.1 or KAI7840160.1 or KAI7841107.1

3. RXN-15124
   2-aminoprop-2-enoate => 2-iminopropanoate  (cytoplasm)

Genes: KAI7838967.1, KAI7837900.1, KAI7839042.1, KAI7840160.1, KAI7841107.1